# Cell wall organisation > hemicellulose > xyloglucan > biosynthesis > 1,4-beta-glucan synthase (CSLC)

Organism: Triticum aestivum
Source: MapMan bin assignment (PLAZA 5.0)

Genes assigned to this bin (15):
- LOC123068147 (probable xyloglucan glycosyltransferase 3)
- LOC123076709 (probable xyloglucan glycosyltransferase 3)
- LOC123079282 (probable xyloglucan glycosyltransferase 1)
- LOC123062167 (probable xyloglucan glycosyltransferase 1)
- LOC123122971 (probable xyloglucan glycosyltransferase 9)
- LOC123163022 (putative xyloglucan glycosyltransferase 10)
- LOC123113453 (probable xyloglucan glycosyltransferase 9)
- LOC123062658 (probable xyloglucan glycosyltransferase 7)
- LOC123182606 (probable xyloglucan glycosyltransferase 7)
- LOC123172297 (probable xyloglucan glycosyltransferase 3)
- LOC123182471 (probable xyloglucan glycosyltransferase 9)
- LOC123070896 (probable xyloglucan glycosyltransferase 1)
- LOC123105164 (probable xyloglucan glycosyltransferase 9)
- LOC123139847 (probable xyloglucan glycosyltransferase 7)
- LOC123094906 (putative xyloglucan glycosyltransferase 10)

Identifier: 21.2.1.1.1
Parent bin: Cell wall organisation > hemicellulose > xyloglucan > biosynthesis
